Creatine biosynthesis in Tuber borchii

Class: Amine and polyamine biosynthesis. Proteins placed by automatic annotation (unreviewed entries).

Other members. Genes: B9Z19DRAFT_1099556 (A0A2T7A1W5), B9Z19DRAFT_1076515 (A0A2T7A1X2)
